Vitamin B6 metabolism in Lentilactobacillus kefiri
Subsystem of Lactobacillus kefiri strain KR (Tjmoutinho/Lactobacillus), a genome-scale metabolic model of Lentilactobacillus kefiri. It holds 7 reactions and 5 genes.
The model file names no subsystems; reactions are grouped by the subsystem or pathway that their identifiers have in BiGG, VMH, KEGG or MetaCyc, so a group may be only a fragment of its pathway.

reaction | equation | compartment | EC | gene rule | PMID
rxn01331_c: D-erythrose 4-phosphate:NAD+ oxidoreductase | H2O + NAD + D-Erythrose4-phosphate → NADH + 2 H+ + 4-Phosphoerythronate | cytosol | 1.2.1.72 | 33962_._3_._peg_._1028 or 33962_._3_._peg_._2001 | -
rxn00124_c: ATP:pyridoxal 5'-phosphotransferase | ATP + Pyridoxal ⇌ ADP + Pyridoxal phosphate + H+ | cytosol | 2.7.1.35 | 33962_._3_._peg_._2371 | -
rxn03446_c: O-Phospho-4-hydroxy-L-threonine phospho-lyase (adding water) | H2O + 4-(Phosphonooxy)-threonine → Phosphate + 4-Hydroxy-L-threonine | cytosol | 4.2.3.1 | 33962_._3_._peg_._2372 | -
rxn01396_c: ATP:pyridoxine 5'-phosphotransferase | ATP + Pyridoxol ⇌ ADP + H+ + Pyridoxine phosphate | cytosol | 2.7.1.-, 2.7.1.35 | 33962_._3_._peg_._2371 | -
rxn01807_c: ATP:pyridoxal 5'-phosphotransferase | ATP + PM ⇌ ADP + H+ + Pyridoxamine phosphate | cytosol | 2.7.1.35 | 33962_._3_._peg_._2371 | -
rxn03445_c: O-Phospho-4-hydroxy-L-threonine:2-oxoglutarate aminotransferase | 2-Oxoglutarate + 4-(Phosphonooxy)-threonine ⇌ L-Glutamate + 2-Oxo-3-hydroxy-4-phosphobutanoate | cytosol | 2.6.1.52 | 33962_._3_._peg_._1304 | -
rxn05144_c: Pyridoxal 5-phosphate synthase | L-Glutamine + Glyceraldehyde3-phosphate + D-Ribulose5-phosphate → 3 H2O + Phosphate + Pyridoxal phosphate + L-Glutamate + H+ | cytosol | - | - | -

Genes: 33962_._3_._peg_._1028, 33962_._3_._peg_._2001, 33962_._3_._peg_._2371, 33962_._3_._peg_._2372, 33962_._3_._peg_._1304